Organism: Shewanella oneidensis MR-1
Source: SONE211586Cyc 22.5 (computationally predicted pathway/genome database)

Reactions in order:
1. aldehydo-D-ribose 5-phosphate + D-glyceraldehyde 3-phosphate + L-glutamine => pyridoxal 5'-phosphate + L-glutamate + phosphate + 3 H2O + H+ (EC 4.3.3.6)
   enzyme: pyridoxal phosphate synthase PdxJ, encoded by pdxJ (SO_1351); located in cytosol

Genes (1): pdxJ

Pathway name: pyridoxal 5'-phosphate biosynthesis II

Identifier: PWY-6466
Synonyms: vitamin B6 biosynthesis
Pathway class: Vitamin B6 Biosynthesis
Linked pathways: D-glyceraldehyde 3-phosphate -> Glycolysis; aldehydo-D-ribose 5-phosphate -> pentose phosphate pathway (non-oxidative branch); L-glutamine -> L-glutamine biosynthesis I
Evidence: computational
